# Coenzyme metabolism > molybdenum cofactor biosynthesis > modification

Organism: Miscanthus sinensis
Source: MapMan bin assignment (PLAZA 5.0)

Coenzyme metabolism > molybdenum cofactor biosynthesis > modification > molybdopterin sulfurase (ABA3) (1):
Misin19G216500

Identifier: 7.1.4
Parent bin: Coenzyme metabolism > molybdenum cofactor biosynthesis
Child terms with annotated genes: Coenzyme metabolism > molybdenum cofactor biosynthesis > modification > molybdopterin sulfurase (ABA3) (1)
